Organism: Litoreibacter ponti. Proteins placed by automatic annotation (unreviewed entries).

Member: D-alanine--D-alanine ligase (EC 6.3.2.4). Genes: ddl (C8N43_2857, A0A2T6BDD6)
  2 D-alanine + ATP = D-alanyl-D-alanine + ADP + phosphate + H(+) [RHEA:11224]
Member: UDP-N-acetylmuramate dehydrogenase (EC 1.3.1.98). Genes: murB (C8N43_2858, A0A2T6BDA8)
  UDP-N-acetyl-alpha-D-muramate + NADP(+) = UDP-N-acetyl-3-O-(1-carboxyvinyl)-alpha-D-glucosamine + NADPH + H(+) [RHEA:12248]
Member: glutamate racemase (EC 5.1.1.3). Genes: murI (C8N43_0556, A0A2T6BIM8)
  L-glutamate = D-glutamate [RHEA:12813]
Member: UDP-N-acetylmuramoyl-L-alanine--D-glutamate ligase (EC 6.3.2.9). Genes: murD (C8N43_2866, A0A2T6BDB3)
  UDP-N-acetyl-alpha-D-muramoyl-L-alanine + D-glutamate + ATP = UDP-N-acetyl-alpha-D-muramoyl-L-alanyl-D-glutamate + ADP + phosphate + H(+) [RHEA:16429]
Member: UDP-N-acetylglucosamine 1-carboxyvinyltransferase (EC 2.5.1.7). Genes: murA (C8N43_2985, A0A2T6BDP3)
  phosphoenolpyruvate + UDP-N-acetyl-alpha-D-glucosamine = UDP-N-acetyl-3-O-(1-carboxyvinyl)-alpha-D-glucosamine + phosphate [RHEA:18681]
Member: UDP-N-acetylmuramate--L-alanine ligase (EC 6.3.2.8). Genes: murC (C8N43_2861, A0A2T6BDD4)
  UDP-N-acetyl-alpha-D-muramate + L-alanine + ATP = UDP-N-acetyl-alpha-D-muramoyl-L-alanine + ADP + phosphate + H(+) [RHEA:23372]
Member: UDP-N-acetylmuramoyl-L-alanyl-D-glutamate--2,6-diaminopimelate ligase (EC 6.3.2.13). Genes: murE (C8N43_2873, A0A2T6BDB7)
  UDP-N-acetyl-alpha-D-muramoyl-L-alanyl-D-glutamate + meso-2,6-diaminopimelate + ATP = UDP-N-acetyl-alpha-D-muramoyl-L-alanyl-gamma-D-glutamyl-meso-2,6-diaminopimelate + ADP + phosphate + H(+) [RHEA:23676]
Member: peptidoglycan glycosyltransferase (EC 2.4.99.28). Genes: C8N43_0386 (A0A2T6BI66), mrdB (C8N43_2105, A0A2T6BMZ1), mtgA (C8N43_2491, A0A2T6BP18), C8N43_2767 (A0A2T6BPV2)
  [GlcNAc-(1->4)-Mur2Ac(oyl-L-Ala-gamma-D-Glu-L-Lys-D-Ala-D-Ala)](n)-di-trans,octa-cis-undecaprenyl diphosphate + beta-D-GlcNAc-(1->4)-Mur2Ac(oyl-L-Ala-gamma-D-Glu-L-Lys-D-Ala-D-Ala)-di-trans,octa-cis-undecaprenyl diphosphate = [GlcNAc-(1->4)-Mur2Ac(oyl-L-Ala-gamma-D-Glu-L-Lys-D-Ala-D-Ala)](n+1)-di-trans,octa-cis-undecaprenyl diphosphate + di-trans,octa-cis-undecaprenyl diphosphate + H(+) [RHEA:23708]
Member: UDP-N-acetylmuramoyl-tripeptide--D-alanyl-D-alanine ligase (EC 6.3.2.10). Genes: murF (C8N43_2872, A0A2T6BDB9)
  D-alanyl-D-alanine + UDP-N-acetyl-alpha-D-muramoyl-L-alanyl-gamma-D-glutamyl-meso-2,6-diaminopimelate + ATP = UDP-N-acetyl-alpha-D-muramoyl-L-alanyl-gamma-D-glutamyl-meso-2,6-diaminopimeloyl-D-alanyl-D-alanine + ADP + phosphate + H(+) [RHEA:28374]
Member: phospho-N-acetylmuramoyl-pentapeptide-transferase (EC 2.7.8.13). Genes: mraY (C8N43_2871, A0A2T6BDD9)
  UDP-N-acetyl-alpha-D-muramoyl-L-alanyl-gamma-D-glutamyl-meso-2,6-diaminopimeloyl-D-alanyl-D-alanine + di-trans,octa-cis-undecaprenyl phosphate = di-trans,octa-cis-undecaprenyl diphospho-N-acetyl-alpha-D-muramoyl-L-alanyl-D-glutamyl-meso-2,6-diaminopimeloyl-D-alanyl-D-alanine + UMP [RHEA:28386]
Member: undecaprenyldiphospho-muramoylpentapeptide beta-N-acetylglucosaminyltransferase (EC 2.4.1.227). Genes: murG (C8N43_2862, A0A2T6BDB0)
  di-trans,octa-cis-undecaprenyl diphospho-N-acetyl-alpha-D-muramoyl-L-alanyl-D-glutamyl-meso-2,6-diaminopimeloyl-D-alanyl-D-alanine + UDP-N-acetyl-alpha-D-glucosamine = di-trans,octa-cis-undecaprenyl diphospho-[N-acetyl-alpha-D-glucosaminyl-(1->4)]-N-acetyl-alpha-D-muramoyl-L-alanyl-D-glutamyl-meso-2,6-diaminopimeloyl-D-alanyl-D-alanine + UDP + H(+) [RHEA:31227]
Other members. Genes: murJ (C8N43_3265, A0A2T6BEG2), C8N43_0184 (A0A2T6BHK7), C8N43_0501 (A0A2T6BIF5), C8N43_0992 (A0A2T6BJV3), C8N43_2347 (A0A2T6BNQ3), C8N43_2378 (A0A2T6BNZ5), C8N43_2495 (A0A2T6BP13), C8N43_2497 (A0A2T6BP29)

Pathway: peptidoglycan biosynthesis (cell wall biogenesis) in Litoreibacter ponti.
